A KEGG organism pathway
Organism: Vibrio gazogenes (Prokaryotes > Bacteria > other Gammaproteobacteria > Vibrio)
Genes are placed on KEGG's reference pathway by orthology. The organism may not use every step.

Reaction sequence 1:
1) Phosphatidate => CDP-diacylglycerol. CTP + Phosphatidate <=> Diphosphate + CDP-diacylglycerol (R01799, EC 2.7.7.41). Catalysed by phosphatidate cytidylyltransferase: BSQ33_04740.
2) CDP-diacylglycerol => Phosphatidylserine. CDP-diacylglycerol + L-Serine <=> CMP + Phosphatidylserine (R01800, EC 2.7.8.8). Catalysed by CDP-diacylglycerol---serine O-phosphatidyltransferase: pssA (BSQ33_07335).
3) Phosphatidylserine => Phosphatidylethanolamine. Phosphatidylserine <=> Phosphatidylethanolamine + CO2 (R02055, EC 4.1.1.65). Catalysed by phosphatidylserine decarboxylase: BSQ33_07190.

Further reactions:
  1,2-Diacyl-sn-glycerol => Phosphatidate. ATP + 1,2-Diacyl-sn-glycerol <=> ADP + Phosphatidate (R02240, EC 2.7.1.107). Catalysed by diacylglycerol kinase (ATP): BSQ33_20535, BSQ33_08070.
  Phosphatidylcholine => 1-Acyl-sn-glycero-3-phosphocholine. Phosphatidylcholine + H2O <=> 1-Acyl-sn-glycero-3-phosphocholine + Fatty acid (R01315, EC 3.1.1.4). Catalysed by phospholipase A1/A2: BSQ33_06840.
  Phosphatidylcholine => 2-Acyl-sn-glycero-3-phosphocholine. Phosphatidylcholine + H2O <=> 2-Acyl-sn-glycero-3-phosphocholine + Fatty acid (R01316, EC 3.1.1.32). Catalysed by phospholipase A1/A2: BSQ33_06840.
  sn-Glycero-3-phosphocholine => sn-Glycerol 3-phosphate + Choline. sn-Glycero-3-phosphocholine + H2O <=> Choline + sn-Glycerol 3-phosphate (R01030, EC 3.1.4.46). Catalysed by glycerophosphoryl diester phosphodiesterase: BSQ33_01190.
  sn-Glycerol 3-phosphate <=> Glycerone phosphate. sn-Glycerol 3-phosphate + NAD+ <=> Glycerone phosphate + NADH + H+ (R00842, EC 1.1.1.94). Catalysed by glycerol-3-phosphate dehydrogenase (NAD(P)+): BSQ33_10255.
  1-Acyl-sn-glycerol 3-phosphate => Phosphatidate. Phosphatidate + CoA <=> 1-Acyl-sn-glycerol 3-phosphate + Acyl-CoA (R02241, EC 2.3.1.51). Catalysed by 1-acyl-sn-glycerol-3-phosphate acyltransferase: BSQ33_10980.
  sn-Glycerol 3-phosphate <=> Glycerone phosphate. sn-Glycerol 3-phosphate + NADP+ <=> Glycerone phosphate + NADPH + H+ (R00844, EC 1.1.1.94). Catalysed by glycerol-3-phosphate dehydrogenase (NAD(P)+): BSQ33_10255.
  sn-Glycerol 3-phosphate <=> Glycerone phosphate. sn-Glycerol 3-phosphate + FAD <=> Glycerone phosphate + FADH2 (R00848, EC 1.1.5.3). Catalysed by glycerol-3-phosphate dehydrogenase: BSQ33_14355, BSQ33_20020; glycerol-3-phosphate dehydrogenase subunit B: BSQ33_20015; glycerol-3-phosphate dehydrogenase subunit C: BSQ33_20010.
  sn-Glycerol 3-phosphate => 1-Acyl-sn-glycerol 3-phosphate. sn-Glycerol 3-phosphate + Acyl-CoA <=> 1-Acyl-sn-glycerol 3-phosphate + CoA (R00851, EC 2.3.1.15). Catalysed by glycerol-3-phosphate O-acyltransferase: BSQ33_08075.
  sn-Glycerol 3-phosphate => 1-Acyl-sn-glycerol 3-phosphate. Acyl phosphate + sn-Glycerol 3-phosphate <=> 1-Acyl-sn-glycerol 3-phosphate + Orthophosphate (R12241, EC 2.3.1.275). Catalysed by acyl phosphate:glycerol-3-phosphate acyltransferase: BSQ33_05735.
  Phosphatidylserine => 2-Acyl-sn-glycero-3-phosphoserine. Phosphatidylserine + H2O <=> 2-Acyl-sn-glycero-3-phosphoserine + Fatty acid (R04034, EC 3.1.1.32). Catalysed by phospholipase A1/A2: BSQ33_06840.
  Ethanolamine <=> Acetaldehyde. Ethanolamine <=> Acetaldehyde + Ammonia (R00749, EC 4.3.1.7). Catalysed by ethanolamine ammonia-lyase large subunit: BSQ33_21335; ethanolamine ammonia-lyase small subunit: BSQ33_21330.
  Phosphatidylethanolamine => 1-Acyl-sn-glycero-3-phosphoethanolamine. Phosphatidylethanolamine + H2O <=> 1-Acyl-sn-glycero-3-phosphoethanolamine + Fatty acid (R02053, EC 3.1.1.4). Catalysed by phospholipase A1/A2: BSQ33_06840.
  sn-Glycero-3-phosphoethanolamine => Ethanolamine + sn-Glycerol 3-phosphate. sn-Glycero-3-phosphoethanolamine + H2O <=> Ethanolamine + sn-Glycerol 3-phosphate (R01470, EC 3.1.4.46). Catalysed by glycerophosphoryl diester phosphodiesterase: BSQ33_01190.
  Phosphatidylethanolamine => 2-Acyl-sn-glycero-3-phosphoethanolamine. Phosphatidylethanolamine + H2O <=> 2-Acyl-sn-glycero-3-phosphoethanolamine + Fatty acid (R02054, EC 3.1.1.32). Catalysed by phospholipase A1/A2: BSQ33_06840.
  2-Acyl-sn-glycero-3-phosphoethanolamine => Phosphatidylethanolamine. Acyl-[acyl-carrier protein] + 2-Acyl-sn-glycero-3-phosphoethanolamine <=> Acyl-carrier protein + Phosphatidylethanolamine (R04864, EC 2.3.1.40). Catalysed by acyl-[acyl-carrier-protein]-phospholipid O-acyltransferase / long-chain-fatty-acid--[acyl-carrier-protein] ligase: BSQ33_21315.
  CDP-diacylglycerol => Phosphatidylglycerophosphate. CDP-diacylglycerol + sn-Glycerol 3-phosphate <=> CMP + Phosphatidylglycerophosphate (R01801, EC 2.7.8.5). Catalysed by CDP-diacylglycerol---glycerol-3-phosphate 3-phosphatidyltransferase: BSQ33_00170.
  Phosphatidylglycerophosphate => Phosphatidylglycerol. Phosphatidylglycerophosphate + H2O <=> Phosphatidylglycerol + Orthophosphate (R02029, EC 3.1.3.27). Catalysed by phosphatidylglycerophosphatase A: BSQ33_04785.
  Phosphatidylglycerol => Cardiolipin. 2 Phosphatidylglycerol <=> Cardiolipin + Glycerol (R07390, EC 2.7.8.-). Catalysed by cardiolipin synthase A/B: BSQ33_00235.

Other genes on the map:
  BSQ33_08165: lysophospholipase [K01048; EC 3.1.1.5]

Name of this pathway: Glycerophospholipid metabolism - Vibrio gazogenes
KEGG pathway vga00564
Class: Metabolism > Lipid metabolism

Modules complete in this genome:
  Phosphatidylethanolamine (PE) biosynthesis, PA => PS => PE (M00093)
